A KEGG organism pathway
Organism: Allobrachymonas wangyanguii (Prokaryotes > Bacteria > Betaproteobacteria > Allobrachymonas)
Derived from the reference map by orthology, which does not show that the pathway is active here.
Only part of this genome's gene assignments is listed here.

Reactions:
Hydrogen selenide => Selenophosphoric acid. ATP + Hydrogen selenide + H2O <=> AMP + Selenophosphoric acid + Orthophosphate (R03595, EC 2.7.9.3). Catalysed by selenide, water dikinase: selD (ACI3EV_07190).
L-Seryl-tRNA(Sec) + Selenophosphoric acid => L-Selenocysteinyl-tRNA(Sec). L-Seryl-tRNA(Sec) + Selenophosphoric acid <=> L-Selenocysteinyl-tRNA(Sec) + Orthophosphate (R08219, EC 2.9.1.1). Catalysed by L-seryl-tRNA(Ser) seleniumtransferase: selA (ACI3EV_08015).
Selenate => Adenylyl selenate. ATP + Selenate <=> Diphosphate + Adenylyl selenate (R04929, EC 2.7.7.4). Catalysed by sulfate adenylyltransferase subunit 2: cysD (ACI3EV_04860).
Selenohomocysteine => L-Selenomethionine. Selenohomocysteine + 5-Methyltetrahydropteroyltri-L-glutamate <=> L-Selenomethionine + Tetrahydropteroyltri-L-glutamate (R09365, EC 2.1.1.13). Catalysed by 5-methyltetrahydrofolate--homocysteine methyltransferase: metH (ACI3EV_00505).

Name of this pathway: Selenocompound metabolism - Allobrachymonas wangyanguii
KEGG pathway bwn00450
Class: Metabolism > Metabolism of other amino acids
